# Mismatch repair - Peptoclostridium acidaminophilum
KEGG pathway eac03430
Organism: Peptoclostridium acidaminophilum (Prokaryotes > Bacteria > Clostridia > Peptoclostridium)
Genes are placed on KEGG's reference pathway by orthology. The organism may not use every step.
Class: Genetic Information Processing > Replication and repair

Genes
  mutS (EAL2_c12980): DNA mismatch repair protein MutS [K03555]
  mutS2 (EAL2_c08960): MutS2 protein [K07456]
  mutL (EAL2_c12970): DNA mismatch repair protein MutL [K03572]
  yjcD (EAL2_c09280): putative ATP-dependent DNA helicase YjcD [K03657; EC 5.6.2.4]
  pcrA1 (EAL2_c06350): ATP-dependent DNA helicase PcrA [K03657; EC 5.6.2.4]
  pcrA2 (EAL2_c16430): ATP-dependent DNA helicase PcrA [K03657; EC 5.6.2.4]
  helD (EAL2_808p05370): helicase IV [K03657; EC 5.6.2.4]
  xseA (EAL2_c11990): exodeoxyribonuclease 7 large subunit [K03601; EC 3.1.11.6]
  EAL2_c12000: hypothetical protein [K03602; EC 3.1.11.6]
  recJ (EAL2_c09740): single-stranded-DNA-specific exonuclease RecJ [K07462; EC 3.1.-.-]
  ssb2 (EAL2_c10890): single-stranded DNA-binding protein 2 [K03111]
  ssb3 (EAL2_c22110): single-stranded DNA-binding protein 3 [K03111]
  dnaE (EAL2_c04550): DNA polymerase III subunit alpha [K02337; EC 2.7.7.7]
  polC (EAL2_c13260): DNA polymerase III polC-type [K03763; EC 2.7.7.7]
  dnaN (EAL2_c00020): DNA polymerase III subunit beta [K02338; EC 2.7.7.7]
  dnaX (EAL2_c00380): DNA polymerase III subunit gamma/tau [K02343; EC 2.7.7.7]
  holA (EAL2_c14480): DNA-directed DNA polymerase III delta subunit [K02340; EC 2.7.7.7]
  holB (EAL2_c01950): DNA polymerase III subunit delta' [K02341; EC 2.7.7.7]
  ligA (EAL2_c07030): DNA ligase LigA [K01972; EC 6.5.1.2]
  dpnM (EAL2_c05610): modification methylase DpnIIA [K06223; EC 2.1.1.72]
  llaDCHIA (EAL2_c17040): modification methylase [K06223; EC 2.1.1.72]
  dam (EAL2_808p07340): DNA adenine methylase Dam [K06223; EC 2.1.1.72]
